Pathway: Peroxisome - Bordetella trematum
KEGG pathway btrm04146
Organism: Bordetella trematum (Prokaryotes > Bacteria > Betaproteobacteria > Bordetella)
Genes are placed on KEGG's reference pathway by orthology. The organism may not use every step.
Only part of this genome's gene assignments is listed here.
Class: Cellular Processes > Transport and catabolism

Peroxisomes are essential organelles that play a key role in redox signalling and lipid homeostasis. They contribute to many crucial metabolic processes such as fatty acid oxidation, biosynthesis of ether lipids and free radical detoxification. The biogenesis of peroxisomes starts with the early peroxins PEX3, PEX16 and PEX19 and proceeds via several steps. The import of membrane proteins into peroxisomes needs PEX19 for recognition, targeting and insertion via docking at PEX3. Matrix proteins in the cytosol are recognized by peroxisomal targeting signals (PTS) and transported to the docking complex at the peroxisomal membrane. Peroxisomes' deficiencies lead to severe and often fatal inherited peroxisomal disorders (PD). PDs are usually classified in two groups. The first group is disorders of peroxisome biogenesis which include Zellweger syndrome, and the second group is single peroxisomal enzyme deficiencies.

## Genes
icd_1 (SAMEA390648700240): isocitrate dehydrogenase (NADP) [K00031; EC 1.1.1.42]
icd_2 (SAMEA390648703240): isocitrate dehydrogenase (NADP) [K00031; EC 1.1.1.42]
thpD_1 (SAMEA390648701575): ectoine hydroxylase [K00477; EC 1.14.11.18]
SAMEA390648704174: malonyl-CoA decarboxylase [K01578; EC 4.1.1.9]
hmgL (SAMEA390648700221): 3-hydroxy-3-methylglutaryl-CoA lyase [K01640; EC 4.1.3.4]
hmgcL (SAMEA390648701444): hydroxymethylglutaryl-CoA lyase [K01640; EC 4.1.3.4]
yngG_1 (SAMEA390648701600): hydroxymethylglutaryl-CoA lyase [K01640; EC 4.1.3.4]
yngG_2 (SAMEA390648702356): hydroxymethylglutaryl-CoA lyase [K01640; EC 4.1.3.4]
frc_25 (SAMEA390648703930): racemase [K01796; EC 5.1.99.4]
fcbA2 (SAMEA390648700442): AMP-binding protein [K01897; EC 6.2.1.3]
fadD_2 (SAMEA390648700527): long-chain-fatty-acid--CoA ligase [K01897; EC 6.2.1.3]
SAMEA390648701436: AMP-binding enzyme [K01897; EC 6.2.1.3]
fadD_9 (SAMEA390648704147): substrate-CoA ligase [K01897; EC 6.2.1.3]
nudC_2 (SAMEA390648700625): NADH pyrophosphatase [K03426; EC 3.6.1.22]
katA (SAMEA390648700487): catalase [K03781; EC 1.11.1.6]
katB (SAMEA390648701640): catalase [K03781; EC 1.11.1.6]
sodB (SAMEA390648703636): superoxide dismutase [K04564; EC 1.15.1.1]
sodC (SAMEA390648704170): superoxide dismutase [K04565; EC 1.15.1.1]
